Pathway: Linoleic acid metabolism - Solanum verrucosum
KEGG pathway sver00591
Organism: Solanum verrucosum (Eukaryotes > Plants > Eudicots > Nightshade family)
Genes are placed on KEGG's reference pathway by orthology. The organism may not use every step.
Only part of this genome's gene assignments is listed here.
Class: Metabolism > Lipid metabolism

Reactions:
- Phosphatidylcholine => Linoleate. Phosphatidylcholine + H2O <=> 1-Acyl-sn-glycero-3-phosphocholine + Linoleate (R07064, EC 3.1.1.4). Catalysed by secretory phospholipase A2: 125808549.
- Linoleate => (9Z,11E)-(13S)-13-Hydroperoxyoctadeca-9,11-dienoic acid. Linoleate + Oxygen <=> (9Z,11E)-(13S)-13-Hydroperoxyoctadeca-9,11-dienoic acid (R03626, EC 1.13.11.12). Catalysed by lipoxygenase: 125818159, 125820610.
- Linoleate => 9(S)-HPODE. Linoleate + Oxygen <=> 9(S)-HPODE (R07057, EC 1.13.11.58). Catalysed by linoleate 9S-lipoxygenase: 125835370, 125839661.
